Organism: Eucalyptus grandis
Source: MapMan bin assignment (MapMan 3, Phytozome 201)

GTPases (1):
LOC104451912

Misc (1):
- LOC104437331 (lisH domain-containing protein C1711.05)

MapMan bin: protein > synthesis > ribosome biogenesis > Assembly factors
Identifier: 29.2.2.2
Parent bin: protein > synthesis > ribosome biogenesis
Child terms with annotated genes: protein > synthesis > ribosome biogenesis > Assembly factors > GTPases (1); protein > synthesis > ribosome biogenesis > Assembly factors > misc (1)
